Organism: Salvia bowleyana
Source: MapMan bin assignment (PLAZA 5.0)

Genes assigned to this bin (5):
SalBow7G3884, SalBow7G1781, SalBow2G3062, SalBow1G7705, SalBow8G1360

MapMan bin: Carbohydrate metabolism > starch metabolism > degradation > hydrolysis and phosphorolysis > amylase activities > alpha amylase
Identifier: 3.2.3.3.1.1
Parent bin: Carbohydrate metabolism > starch metabolism > degradation > hydrolysis and phosphorolysis > amylase activities
